XMP biosynthesis via salvage pathway in Enterocloster clostridioformis

Class: Purine metabolism. Proteins placed by automatic annotation (unreviewed entries).

Sub-pathway: XMP from xanthine
Step 1 of 1: xanthine phosphoribosyltransferase (EC 2.4.2.22). Genes: xpt (NCTC11224_01773, A0A174MSE8)
  XMP + diphosphate = xanthine + 5-phospho-alpha-D-ribose 1-diphosphate [RHEA:10800]
